Organism: Roseovarius halotolerans. Proteins placed by automatic annotation (unreviewed entries).

Sub-pathway: 5-aminolevulinate from glycine
Step 1 of 1: 5-aminolevulinate synthase (EC 2.3.1.37). Genes: hemA (ROH8110_00986, A0A1X6YMH5)
  succinyl-CoA + glycine + H(+) = 5-aminolevulinate + CO2 + CoA [RHEA:12921]

Sub-pathway: coproporphyrinogen-III from 5-aminolevulinate
Step 1 of 4: porphobilinogen synthase (EC 4.2.1.24). Genes: hemB (ROH8110_01291, A0A1X6YP44)
  2 5-aminolevulinate = porphobilinogen + 2 H2O + H(+) [RHEA:24064]
Step 2 of 4: hydroxymethylbilane synthase (EC 2.5.1.61). Genes: hemC (ROH8110_03161, A0A1X6ZPR3)
  4 porphobilinogen + H2O = hydroxymethylbilane + 4 NH4(+) [RHEA:13185]
Step 4 of 4: uroporphyrinogen decarboxylase (EC 4.1.1.37). Genes: hemE (ROH8110_03162, A0A1X6ZRJ5)
  uroporphyrinogen III + 4 H(+) = coproporphyrinogen III + 4 CO2 [RHEA:19865]

Sub-pathway: protoporphyrinogen-IX from coproporphyrinogen-III (AdoMet route)
Step 1 of 1: coproporphyrinogen dehydrogenase (EC 1.3.98.3). Genes: hemN_1 (ROH8110_00111, A0A1X6Y5U6), hemN_3 (ROH8110_03212, A0A1X6ZQZ4)
  coproporphyrinogen III + 2 S-adenosyl-L-methionine = protoporphyrinogen IX + 2 5'-deoxyadenosine + 2 L-methionine + 2 CO2 [RHEA:15425]

Sub-pathway: protoporphyrin-IX from protoporphyrinogen-IX
Step 1 of 1. Genes: ROH8110_02072 (A0A1X6Z548)
  protoporphyrinogen IX + 3 A = protoporphyrin IX + 3 AH2 [RHEA:62000]

Not placed at a step:
Other members. Genes: ROH8110_01555 (A0A1X6YVB3)

Pathway: protoporphyrin-IX biosynthesis (porphyrin-containing compound metabolism) in Roseovarius halotolerans.
